Organism: Chenopodium quinoa
Source: MapMan bin assignment (MapMan store resource 546)

Genes assigned to this bin (1):
- aur62019989-ra

MapMan bin: Plant reproduction > gametogenesis > male gametophyt > transcription factor (DUO1)
Identifier: 28.2.2.1
Parent bin: Plant reproduction > gametogenesis > male gametophyt
